Organism: Mus musculus

Inferred computationally, by protein orthology, from the curated human pathway; names of forms and residue numbers follow that pathway's proteins.

Steps in order:

(1) AKT phosphorylates FOXO1A
Inputs: 3 ATP + FOXO1
Outputs: 3 ADP + phospho-Foxo1 {O-phospho-L-threonine at 24, O-phospho-L-serine at 256, O-phospho-L-serine at 319}
Location: nucleoplasm
Catalyst: Active AKT, protein serine/threonine kinase activity (EC 2.7.11.-)
Where:
  Active AKT = any of p-T308,S473-AKT1 (Akt1), p-T309,S474-AKT2 (Akt2), p-T305,S472-AKT3 (Akt3)
  p-T308,S473-AKT1 (Akt1): with O-phospho-L-threonine at 308, O-phospho-L-serine at 473
  p-T309,S474-AKT2 (Akt2): with O-phospho-L-threonine at 309, O-phospho-L-serine at 474
  p-T305,S472-AKT3 (Akt3): with O-phospho-L-threonine at 305, O-phospho-L-serine at 472
References, PMID: 16540465, 12114024, 12228231
Followed by: step 2

(2) Phosphorylated FOXO1A is excluded from the nucleus
Inputs: phospho-Foxo1 {O-phospho-L-threonine at 24, O-phospho-L-serine at 256, O-phospho-L-serine at 319} [nucleoplasm]
Outputs: phospho-Foxo1 {O-phospho-L-threonine at 24, O-phospho-L-serine at 256, O-phospho-L-serine at 319} [cytosol]
References, PMID: 12228231

Participating genes (4): Akt1, Akt2, Akt3, Foxo1

Name of the pathway: AKT-mediated inactivation of FOXO1A
Reactome R-MMU-211163; GO: regulation of type B pancreatic cell development (GO:2000074)

Part of: Regulation of gene expression in beta cells

References, PMID: 12228231